L-serine biosynthesis in Alkalicoccus saliphilus

Class: Amino-acid biosynthesis. Proteins placed by automatic annotation (unreviewed entries).

Sub-pathway: L-serine from 3-phospho-D-glycerate
Step 1 of 3: phosphoglycerate dehydrogenase (EC 1.1.1.95); 2-oxoglutarate reductase (EC 1.1.1.399). Genes: C6Y45_00365 (A0A2T4UAH0)
  (2R)-3-phosphoglycerate + NAD(+) = 3-phosphooxypyruvate + NADH + H(+) [RHEA:12641]
  (R)-2-hydroxyglutarate + NAD(+) = 2-oxoglutarate + NADH + H(+) [RHEA:49612]
Step 2 of 3: phosphoserine transaminase (EC 2.6.1.52). Genes: serC (C6Y45_08155, A0A2T4U6C3)
  O-phospho-L-serine + 2-oxoglutarate = 3-phosphooxypyruvate + L-glutamate [RHEA:14329]
  4-(phosphooxy)-L-threonine + 2-oxoglutarate = (R)-3-hydroxy-2-oxo-4-phosphooxybutanoate + L-glutamate [RHEA:16573]
